# Naphthalene degradation - Lacticaseibacillus styriensis
KEGG pathway lsb00626
Organism: Lacticaseibacillus styriensis (Prokaryotes > Bacteria > Bacilli > Lacticaseibacillus)
Projected from a reference pathway through KEGG orthologs, so not all of it need apply to this organism.
Only part of this genome's gene assignments is listed here.
Class: Metabolism > Xenobiotics biodegradation and metabolism

[Reactions]
* 1-Hydroxymethylnaphthalene => 1-Naphthaldehyde. 1-Hydroxymethylnaphthalene + NAD+ <=> 1-Naphthaldehyde + NADH + H+ (R06917, EC 1.1.1.1). Catalysed by acetaldehyde dehydrogenase / alcohol dehydrogenase: adhE (LACSTY_000666).
* (2-Naphthyl)methanol => 2-Naphthaldehyde. (2-Naphthyl)methanol + NAD+ <=> 2-Naphthaldehyde + NADH + H+ (R06927, EC 1.1.1.1). Catalysed by acetaldehyde dehydrogenase / alcohol dehydrogenase: adhE.
